Organism: Vibrio toranzoniae. Proteins placed by automatic annotation (unreviewed entries).

Sub-pathway: CMP-3-deoxy-D-manno-octulosonate from 3-deoxy-D-manno-octulosonate and CTP
Step 1 of 1: 3-deoxy-manno-octulosonate cytidylyltransferase (EC 2.7.7.38). Genes: kdsB (APQ14_07395, A0A109D915)
  3-deoxy-alpha-D-manno-oct-2-ulosonate + CTP = CMP-3-deoxy-beta-D-manno-octulosonate + diphosphate [RHEA:23448]

Pathway: CMP-3-deoxy-D-manno-octulosonate biosynthesis (nucleotide-sugar biosynthesis) in Vibrio toranzoniae.
